Organism: Cnemophilus loriae. Proteins placed by automatic annotation (unreviewed entries).

Member: NAD(P)H oxidase (H2O2-forming) (EC 1.6.3.1). Genes: Duox2 (CNELOR_R11176, A0A7K8BDI2)
  NADH + O2 + H(+) = H2O2 + NAD(+) [RHEA:11264]
  NADPH + O2 + H(+) = H2O2 + NADP(+) [RHEA:11260]

Pathway: thyroid hormone biosynthesis (hormone biosynthesis) in Cnemophilus loriae.
